Organism: Phialocephala subalpina. Proteins placed by automatic annotation (unreviewed entries).

Sub-pathway: (S)-3-hydroxy-3-methylglutaryl-CoA from 3-isovaleryl-CoA
Step 2 of 3: methylcrotonoyl-CoA carboxylase (EC 6.4.1.4). Genes: PAC_04699 (A0A1L7WPX4), PAC_13730 (A0A1L7XFM5)
  3-methylbut-2-enoyl-CoA + hydrogencarbonate + ATP = 3-methyl-(2E)-glutaconyl-CoA + ADP + phosphate + H(+) [RHEA:13589]

Pathway: L-leucine degradation (amino-acid degradation) in Phialocephala subalpina.
